Arginine and proline metabolism in Gramella forsetii KT0803
Subsystem of EMBL GEMs Gramella forsetii KT0803, a genome-scale metabolic model of Gramella forsetii KT0803. It holds 28 reactions and 27 genes.
The model file names no subsystems; reactions are grouped by the subsystem or pathway that their identifiers have in BiGG, VMH, KEGG or MetaCyc, so a group may be only a fragment of its pathway.

- N2-Acetyl-L-ornithine + 2-Oxoglutarate <-> N-Acetyl-L-glutamate 5-semialdehyde + L-Glutamate in the cytosol. Acetylornithine transaminase (EC 2.6.1.11), encoded by WP_011708684.1 or WP_011709972.1.
- N-Acetyl-L-glutamate 5-semialdehyde + NADP+ + Phosphate <-> N-Acetyl-L-glutamyl 5-phosphate + H+ + NADPH in the cytosol. N-acetyl-g-glutamyl-phosphate reductase (EC 1.2.1.38), encoded by WP_011709974.1.
- N-Acetyl-L-glutamate 5-semialdehyde + H2O -> Acetate + L-Glutamate 5-semialdehyde in the cytosol. N-acetylornithine deacetylase, no gene assigned.
- L-Glutamate 5-semialdehyde -> 1-Pyrroline-5-carboxylate + H+ + H2O in the cytosol. L-glutamate 5-semialdehyde dehydratase (spontaneous), spontaneous (no gene).
- 1-Pyrroline-5-carboxylate + 2 H2O + NAD+ -> L-Glutamate + H+ + NADH in the cytosol. 1-pyrroline-5-carboxylate dehydrogenase (EC 1.5.1.12), encoded by WP_011708318.1 or WP_011709378.1.
- Acetyl-CoA + L-Glutamate -> N-Acetyl-L-glutamate + CoA + H+ in the cytosol. N-acetylglutamate synthase (EC 2.3.1.1), encoded by WP_011708551.1.
- N-Acetyl-L-glutamate + ATP -> N-Acetyl-L-glutamyl 5-phosphate + ADP in the cytosol. Acetylglutamate kinase (EC 2.7.2.8), encoded by WP_011709969.1.
- ATP + L-Glutamate -> ADP + L-Glutamate 5-phosphate in the cytosol. Glutamate 5-kinase (EC 2.7.2.11), encoded by WP_011709834.1.
- L-Glutamate 5-phosphate + H+ + NADPH -> L-Glutamate 5-semialdehyde + NADP+ + Phosphate in the cytosol. Glutamate-5-semialdehyde dehydrogenase (EC 1.2.1.41), encoded by WP_011709835.1.
- 1-Pyrroline-5-carboxylate + 2 H+ + NADPH -> NADP+ + L-Proline in the cytosol. Pyrroline-5-carboxylate reductase (EC 1.5.1.2), encoded by WP_011709833.1 or WP_011709973.1.
- FAD + L-Proline -> 1-Pyrroline-5-carboxylate + FADH2 + H+ in the cytosol. Proline dehydrogenase (EC 1.5.99.8), encoded by WP_011709378.1.
- 1-Pyrroline-5-carboxylate + 2 H+ + NADH -> NAD+ + L-Proline in the cytosol. Pyrroline-5-carboxylate reductase(nadh) (EC 1.5.99.8), encoded by WP_011709973.1.
- S-Adenosyl-L-methionine + H+ -> S-Adenosylmethioninamine + CO2 in the cytosol. Adenosylmethionine decarboxylase (EC 4.1.1.50), no gene assigned.
- S-Adenosylmethioninamine + Putrescine -> 5-Methylthioadenosine + H+ + Spermidine in the cytosol. Spermidine synthase (EC 2.5.1.16), encoded by WP_011709147.1.
- 5-Methylthioadenosine + H2O -> 5-Methylthio-D-ribose + Adenine in the cytosol. Methylthioadenosine nucleosidase (EC 3.2.2.9), no gene assigned.
- H2O + L-Prolinylglycine -> Glycine + L-Proline in the cytosol. Aminopeptidase (pro-gly), encoded by WP_011708698.1 or WP_011710170.1.
- 2 ATP + L-Glutamine + H2O + Bicarbonate -> 2 ADP + Carbamoyl phosphate + L-Glutamate + 2 H+ + Phosphate in the cytosol. Carbamoyl-phosphate synthase (glutamine-hydrolysing) (EC 6.3.5.5), encoded by WP_011708967.1 or WP_011710669.1 or (WP_011708967.1 and WP_011710669.1).
- Carbamoyl phosphate + Ornithine <-> L-Citrulline + H+ + Phosphate in the cytosol. Ornithine carbamoyltransferase (EC 2.1.3.3), encoded by WP_011709971.1.
- L-Aspartate + ATP + L-Citrulline -> AMP + N(omega)-(L-Arginino)succinate + H+ + Diphosphate in the cytosol. Argininosuccinate synthase (EC 6.3.4.5), encoded by WP_011709975.1.
- N(omega)-(L-Arginino)succinate <-> L-Arginine + Fumarate in the cytosol. Argininosuccinate lyase (EC 4.3.2.1), encoded by WP_011709967.1.
- L-Arginine + H+ -> Agmatine + CO2 in the cytosol. Arginine decarboxylase (EC 4.1.1.19), encoded by WP_011710038.1 or WP_011711464.1.
- Agmatine + H2O -> Putrescine + Urea in the cytosol. Agmatinase (EC 3.5.3.11), encoded by WP_011708902.1 or WP_011711463.1.
- 2-Oxoglutarate + Putrescine -> 4-Aminobutanal + L-Glutamate in the cytosol. Putrescine Transaminase (EC 2.6.1.82), encoded by WP_011710041.1.
- 4-Aminobutanal + H2O + NAD+ -> 4-Aminobutanoate + 2 H+ + NADH in the cytosol. Aminobutyraldehyde dehydrogenase (EC 1.2.1.3), no gene assigned.
- 4-Aminobutanoate + 2-Oxoglutarate -> L-Glutamate + Succinic semialdehyde in the cytosol. 4-aminobutyrate transaminase (EC 2.6.1.19), encoded by WP_011710041.1.
- H2O + NAD+ + Succinic semialdehyde -> 2 H+ + NADH + Succinate in the cytosol. Succinate-semialdehyde dehydrogenase (NAD) (EC 1.2.1.24), encoded by WP_011710035.1.
- H2O + NADP+ + Succinic semialdehyde -> 2 H+ + NADPH + Succinate in the cytosol. Succinate-semialdehyde dehydrogenase (NADP) (EC 1.2.1.79), encoded by WP_011709398.1 or WP_011710035.1.
- 2-Oxoglutarate + Ornithine -> L-Glutamate + L-Glutamate 5-semialdehyde in the cytosol. Ornithine transaminase (EC 2.6.1.13), encoded by WP_011709764.1 or WP_011709972.1.